Clusters of the STRING functional association network
Organism: Stutzerimonas balearica DSM 6083
Each line gives the genes, then the name.

AJE14976.1, AJE14977.1, AJE14978.1, AJE15091.1, AJE15092.1, AJE15577.1, AJE15639.1 -> Mixed, incl. GCN5-related N-acetyl-transferase, and Ether hydrolase activity
AJE13622.1, AJE13854.1, AJE13855.1, lgt, AJE13914.1, AJE14046.1, AJE14047.1, AJE14048.1, AJE14057.1, AJE14058.1, AJE14059.1, AJE14060.1, AJE14061.1, AJE14168.1, AJE14169.1, AJE14170.1, murJ, lspA, AJE14258.1, AJE14416.1, AJE14417.1, AJE14418.1, lnt, lspA-2, AJE17364.1, AJE14421.1, AJE14567.1, AJE14568.1, AJE14569.1, AJE14649.1, AJE14685.1, AJE14686.1, AJE14687.1, AJE14688.1, AJE14689.1, AJE14690.1, AJE14691.1, AJE14692.1, AJE14693.1, AJE15387.1, AJE15441.1, AJE15442.1, AJE17384.1, AJE15753.1, AJE15754.1, AJE15755.1, AJE15756.1, AJE15757.1, AJE15798.1, AJE16036.1, AJE16037.1, AJE16038.1, AJE16386.1, AJE16712.1, AJE16713.1, AJE16714.1, hslO, AJE17106.1, AJE17107.1, rimK -> Mostly uncharacterized, incl. Copper ion binding, and Heavy-metal-associated domain
AJE13854.1, AJE13855.1, lgt, AJE13914.1, AJE14046.1, AJE14047.1, AJE14048.1, AJE14057.1, AJE14058.1, AJE14059.1, AJE14060.1, AJE14061.1, AJE14168.1, AJE14169.1, AJE14170.1, murJ, lspA, AJE14258.1, AJE14416.1, AJE14417.1, AJE14418.1, lnt, lspA-2, AJE17364.1, AJE14421.1, AJE14649.1, AJE14685.1, AJE14686.1, AJE14687.1, AJE14688.1, AJE14689.1, AJE14690.1, AJE14691.1, AJE14692.1, AJE14693.1, AJE15387.1, AJE15441.1, AJE15442.1, AJE17384.1, AJE15753.1, AJE15754.1, AJE15755.1, AJE15756.1, AJE15757.1, AJE15798.1, AJE16386.1, AJE16712.1, AJE16713.1, AJE16714.1 -> Mixed, incl. Copper ion binding, and Heavy-metal-associated domain
AJE13914.1, AJE14046.1, AJE14047.1, AJE14048.1, AJE14057.1, AJE14058.1, AJE14059.1, AJE14060.1, AJE14061.1, AJE14168.1, AJE14169.1, AJE14170.1, AJE14649.1, AJE14685.1, AJE14686.1, AJE14687.1, AJE14688.1, AJE14689.1, AJE14690.1, AJE14691.1, AJE14692.1, AJE14693.1, AJE15753.1, AJE15754.1, AJE15755.1, AJE15756.1, AJE15757.1, AJE15798.1, AJE16386.1, AJE16712.1, AJE16713.1, AJE16714.1 -> Mixed, incl. Copper ion homeostasis, and Multicopper oxidase
AJE13914.1, AJE14046.1, AJE14047.1, AJE14048.1, AJE14057.1, AJE14058.1, AJE14059.1, AJE14060.1, AJE14061.1, AJE14649.1, AJE14685.1, AJE14686.1, AJE14687.1, AJE14688.1, AJE14689.1, AJE14690.1, AJE14691.1, AJE14692.1, AJE14693.1, AJE15798.1, AJE16712.1, AJE16713.1, AJE16714.1 -> Mixed, incl. Copper ion homeostasis, and Multicopper oxidase
AJE14046.1, AJE14047.1, AJE14048.1, AJE14649.1, AJE14685.1, AJE14686.1, AJE14687.1, AJE14688.1, AJE14689.1, AJE14690.1, AJE14691.1, AJE14692.1, AJE14693.1, AJE15798.1, AJE16712.1, AJE16713.1, AJE16714.1 -> Mixed, incl. Copper ion homeostasis, and Multicopper oxidase
AJE14689.1, AJE14690.1, AJE14691.1, AJE14692.1, AJE14693.1 -> Mixed, incl. Protein of unknown function, DUF, and Haloacid dehalogenase-like hydrolase
AJE14046.1, AJE14047.1, AJE14048.1, AJE14649.1, AJE15798.1, AJE16712.1, AJE16713.1, AJE16714.1 -> Copper ion homeostasis, and Multicopper oxidase
AJE13914.1, AJE14057.1, AJE14058.1, AJE14059.1, AJE14060.1, AJE14061.1 -> Mixed, incl. Sodium Bile acid symporter family, and Response to copper ion
AJE15753.1, AJE15754.1, AJE15755.1, AJE15756.1, AJE15757.1 -> Mixed, incl. Sulphur transport, and Metal-sensitive transcriptional repressor
AJE13854.1, AJE13855.1, lgt, murJ, lspA, AJE14258.1, AJE14416.1, AJE14417.1, AJE14418.1, lnt, lspA-2, AJE17364.1, AJE15387.1, AJE15441.1, AJE17384.1 -> Mixed, incl. Aspartyl protease, and Cation efflux family
AJE14416.1, AJE14417.1, AJE14418.1, lnt, AJE17364.1, AJE15387.1, AJE15441.1, AJE17384.1 -> Mixed, incl. Cation efflux family, and ZIP Zinc transporter
tsaC, thiI, AJE13817.1, tsaD, queG, AJE14117.1, AJE14363.1, dusB, queA, tgt, AJE14611.1, trmJ, tadA, AJE14672.1, ttcA, AJE15216.1, dusA, queF, rlmL, truA, AJE15661.1, dusC, AJE15672.1, AJE15861.1, AJE15862.1, tilS, queC, queE, AJE16610.1, AJE16799.1, birA, miaB, AJE17103.1 -> tRNA modification, and Queuosine biosynthesis
tsaC, thiI, AJE13817.1, tsaD, queG, AJE14117.1, queA, tgt, tadA, AJE14672.1, ttcA, AJE15216.1, queF, rlmL, truA, AJE15661.1, tilS, queC, queE, AJE16610.1, AJE16799.1, birA, miaB, AJE17103.1 -> Mixed, incl. Queuosine biosynthesis, and tRNA threonylcarbamoyladenosine modification
thiI, AJE13817.1, queG, queA, tgt, ttcA, AJE15216.1, queF, rlmL, queC, queE, miaB -> Queuosine biosynthesis, and The THUMP domain is named after after thiouridine synthases, methylases and PSUSs PUBMED:11295541. The THUMP domain consists of about 110 amino acid residues. The structure of ThiI reveals that the THUMP has a fold unlike that of previously ...
AJE13622.1, AJE14567.1, AJE14568.1, AJE14569.1, AJE16036.1, AJE16037.1, AJE16038.1, hslO, AJE17106.1, AJE17107.1, rimK -> Mixed, incl. Putative ATP-dependant zinc protease, and Domain of unknown function (DUF305)
AJE14567.1, AJE14568.1, AJE14569.1, AJE16036.1, AJE16037.1, AJE16038.1 -> Mixed, incl. Domain of unknown function (DUF305), and YcdC-like protein, C-terminal region
queG, queA, tgt, queF, queC, queE -> Queuosine biosynthesis
AJE13622.1, hslO, AJE17106.1, AJE17107.1, rimK -> Mixed, incl. Single-stranded RNA binding, and Putative ATP-dependant zinc protease
AJE15031.1, nhaA, AJE15859.1, AJE16000.1, AJE16001.1, AJE16708.1 -> Mixed, incl. Ion channel complex, and DSBA-like thioredoxin domain
AJE13540.1, AJE13541.1, AJE13542.1, AJE13543.1, AJE13544.1, AJE13545.1, AJE13546.1, AJE13547.1, AJE13952.1, AJE13954.1, AJE17341.1, AJE17342.1, AJE17344.1, AJE13972.1, AJE13973.1, AJE14087.1, AJE14089.1, AJE14140.1, AJE14912.1, AJE14913.1, AJE14914.1, AJE14915.1, aceK, AJE15050.1, AJE15051.1, AJE15052.1, AJE15053.1, AJE15054.1, AJE15238.1, AJE15239.1, AJE15240.1, AJE16409.1, AJE16410.1, AJE16411.1, AJE16414.1, AJE16415.1, cysZ, AJE16428.1, rsmC, AJE16431.1, AJE16432.1 -> Mostly uncharacterized, incl. 1,4-dihydroxy-2-naphthoyl-CoA thioesterase activity, and Cytoskeleton
AJE13542.1, AJE13543.1, AJE13544.1, AJE13545.1, AJE13546.1, AJE13547.1, AJE13952.1, AJE13954.1, AJE17341.1, AJE17342.1, AJE17344.1, AJE14140.1, AJE15238.1, AJE15239.1, AJE15240.1, AJE16409.1, AJE16410.1, AJE16411.1, AJE16414.1, AJE16415.1, cysZ, AJE16428.1, rsmC, AJE16431.1, AJE16432.1 -> Mostly uncharacterized, incl. Class II Aldolase and Adducin N-terminal domain, and Sulfate transport
AJE13542.1, AJE13543.1, AJE13544.1, AJE13545.1, AJE13546.1, AJE13547.1, AJE15238.1, AJE15239.1, AJE15240.1, AJE16428.1, rsmC, AJE16431.1, AJE16432.1 -> Mostly uncharacterized, incl. Polyketide metabolic process, and Protein of unknown function (DUF1289)
AJE15238.1, AJE15239.1, AJE15240.1, AJE16428.1, rsmC, AJE16431.1, AJE16432.1 -> Mixed, incl. Polyketide metabolic process, and rRNA (guanine-N2-)-methyltransferase activity
AJE13542.1, AJE13543.1, AJE13544.1, AJE13545.1, AJE13546.1, AJE13547.1 -> Mixed, incl. Protein of unknown function (DUF1289), and Glutathione S-transferase, C-terminal domain
AJE13952.1, AJE13954.1, AJE17341.1, AJE17342.1, AJE17344.1, AJE14140.1, AJE16409.1, AJE16410.1, AJE16411.1, AJE16414.1, AJE16415.1, cysZ -> Mostly uncharacterized, incl. Class II Aldolase and Adducin N-terminal domain, and Sulfate transport
AJE16409.1, AJE16410.1, AJE16411.1, AJE16414.1, AJE16415.1, cysZ -> Mixed, incl. Class II Aldolase and Adducin N-terminal domain, and Sulfate transport
AJE13952.1, AJE13954.1, AJE17341.1, AJE17342.1, AJE17344.1, AJE14140.1 -> Phosphate-starvation-inducible E family, and Signal
AJE13540.1, AJE13541.1, AJE13972.1, AJE13973.1, AJE14087.1, AJE14089.1, AJE14912.1, AJE14913.1, AJE14914.1, AJE14915.1, aceK, AJE15050.1, AJE15051.1, AJE15052.1, AJE15053.1, AJE15054.1 -> Mixed, incl. 1,4-dihydroxy-2-naphthoyl-CoA thioesterase activity, and NYN domain
AJE14912.1, AJE14913.1, AJE14914.1, AJE14915.1, aceK -> Mixed, incl. Protein phosphatase, and Endomembrane system
AJE15050.1, AJE15051.1, AJE15052.1, AJE15053.1, AJE15054.1 -> 1,4-dihydroxy-2-naphthoyl-CoA thioesterase activity, and Leucine transport
thiI, AJE13817.1, ttcA, AJE15216.1, rlmL, miaB -> Mixed, incl. The THUMP domain is named after after thiouridine synthases, methylases and PSUSs PUBMED:11295541. The THUMP domain consists of about 110 amino acid residues. The structure of ThiI reveals that the THUMP has a fold unlike that of previously ..., and PP-loop family
AJE13551.1, AJE13552.1, AJE13676.1, AJE13677.1, AJE13678.1, AJE13679.1, AJE13680.1, AJE13681.1, AJE13682.1, AJE13683.1, AJE13684.1, AJE13685.1, AJE13686.1, AJE14557.1, AJE14558.1, AJE14559.1, AJE14565.1, AJE14566.1, AJE14658.1, AJE14659.1, AJE14662.1, AJE14663.1, AJE14664.1, AJE14665.1, AJE14666.1, greB, AJE15086.1, AJE15087.1, AJE15088.1, AJE15089.1, AJE15090.1, AJE15194.1, AJE16417.1, AJE16419.1, AJE16957.1, AJE16989.1, AJE16990.1, AJE16995.1, AJE16996.1, AJE16997.1, AJE16999.1, AJE17000.1, AJE17208.1, AJE17209.1, AJE17210.1, AJE17211.1, AJE17212.1, AJE17213.1, AJE17214.1, AJE17215.1, AJE17216.1, AJE17217.1, AJE17218.1, AJE17239.1, AJE17240.1, AJE17241.1 -> Mixed, incl. Protein secretion, and NADH:flavin oxidoreductase / NADH oxidase family
AJE13551.1, AJE13552.1, AJE13676.1, AJE13677.1, AJE13678.1, AJE13679.1, AJE13680.1, AJE13681.1, AJE13682.1, AJE13683.1, AJE13684.1, AJE13685.1, AJE13686.1, AJE14559.1, AJE16957.1, AJE16989.1, AJE16990.1, AJE16995.1, AJE16996.1, AJE16997.1, AJE16999.1, AJE17000.1, AJE17208.1, AJE17209.1, AJE17210.1, AJE17211.1, AJE17212.1, AJE17213.1, AJE17214.1, AJE17215.1, AJE17216.1, AJE17217.1, AJE17218.1, AJE17239.1, AJE17240.1, AJE17241.1 -> Mixed, incl. Protein secretion, and Cytochrome-c peroxidase activity
AJE13676.1, AJE13677.1, AJE13678.1, AJE13679.1, AJE13680.1, AJE13681.1, AJE13682.1, AJE13683.1, AJE13684.1, AJE13685.1, AJE13686.1, AJE14559.1, AJE16957.1, AJE17208.1, AJE17209.1, AJE17210.1, AJE17211.1, AJE17212.1, AJE17213.1, AJE17214.1, AJE17215.1, AJE17216.1, AJE17217.1, AJE17218.1, AJE17239.1 -> Protein secretion, and Domain of unknown function (DUF4123)
AJE13677.1, AJE13678.1, AJE13679.1, AJE13682.1, AJE13683.1, AJE13684.1, AJE13685.1, AJE13686.1, AJE14559.1, AJE16957.1, AJE17210.1, AJE17212.1, AJE17213.1, AJE17214.1, AJE17215.1, AJE17216.1, AJE17217.1, AJE17239.1 -> Protein secretion, and Ubiquitin-dependent protein catabolic process
AJE13677.1, AJE13678.1, AJE13684.1, AJE13685.1, AJE16957.1, AJE17210.1, AJE17212.1, AJE17213.1, AJE17214.1, AJE17215.1, AJE17216.1, AJE17217.1 -> Biofilm formation - Pseudomonas aeruginosa, and Ubiquitin-dependent protein catabolic process
AJE13677.1, AJE13678.1, AJE13684.1, AJE13685.1, AJE16957.1 -> Clp amino terminal domain, pathogenicity island component, and Biofilm formation - Pseudomonas aeruginosa
AJE16995.1, AJE16996.1, AJE16997.1, AJE16999.1, AJE17000.1 -> Mixed, incl. PAAR motif, and Protein of unknown function (DUF2931)
AJE14658.1, AJE14659.1, AJE14662.1, AJE14663.1, AJE14664.1, AJE14665.1, AJE14666.1, greB, AJE15086.1, AJE15087.1, AJE15088.1, AJE15089.1, AJE15090.1, AJE15194.1, AJE16417.1, AJE16419.1 -> Mixed, incl. NADH:flavin oxidoreductase / NADH oxidase family, and Inhibitor of apoptosis-promoting Bax1
